Pathway: Phenylalanine, tyrosine and tryptophan biosynthesis - Cucumis sativus (cucumber)
KEGG pathway csv00400
Organism: Cucumis sativus (cucumber) (Eukaryotes > Plants > Eudicots > Cucumber family)
Projected from a reference pathway through KEGG orthologs, so not all of it need apply to this organism.
Class: Metabolism > Amino acid metabolism

Shikimate pathway, phosphoenolpyruvate + erythrose-4P => chorismate (module M00022, complete in this genome)
1. Phosphoenolpyruvate + D-Erythrose 4-phosphate => 2-Dehydro-3-deoxy-D-arabino-heptonate 7-phosphate. Phosphoenolpyruvate + D-Erythrose 4-phosphate + H2O <=> 2-Dehydro-3-deoxy-D-arabino-heptonate 7-phosphate + Orthophosphate (R01826, EC 2.5.1.54). Catalysed by 3-deoxy-7-phosphoheptulonate synthase: 101207177, 101218330, 101220636, 101221603.
2. 2-Dehydro-3-deoxy-D-arabino-heptonate 7-phosphate => 3-Dehydroquinate. 2-Dehydro-3-deoxy-D-arabino-heptonate 7-phosphate <=> 3-Dehydroquinate + Orthophosphate (R03083, EC 4.2.3.4). Catalysed by 3-dehydroquinate synthase: 101218240.
3. 3-Dehydroquinate <=> 3-Dehydroshikimate. 3-Dehydroquinate <=> 3-Dehydroshikimate + H2O (R03084, EC 4.2.1.10). Catalysed by 3-dehydroquinate dehydratase / shikimate dehydrogenase: CPC-1 (101209860), 101213380.
4. 3-Dehydroshikimate <=> Shikimate. Shikimate + NADP+ <=> 3-Dehydroshikimate + NADPH + H+ (R02413, EC 1.1.1.25). Catalysed by 3-dehydroquinate dehydratase / shikimate dehydrogenase: CPC-1, 101213380.
5. Shikimate => Shikimate 3-phosphate. ATP + Shikimate <=> ADP + Shikimate 3-phosphate (R02412, EC 2.7.1.71). Catalysed by shikimate kinase: 101204463, 101210546.
6. Shikimate 3-phosphate <=> 5-O-(1-Carboxyvinyl)-3-phosphoshikimate. Phosphoenolpyruvate + Shikimate 3-phosphate <=> Orthophosphate + 5-O-(1-Carboxyvinyl)-3-phosphoshikimate (R03460, EC 2.5.1.19). Catalysed by 3-phosphoshikimate 1-carboxyvinyltransferase: 101215568.
7. 5-O-(1-Carboxyvinyl)-3-phosphoshikimate => Chorismate. 5-O-(1-Carboxyvinyl)-3-phosphoshikimate <=> Chorismate + Orthophosphate (R01714, EC 4.2.3.5). Catalysed by chorismate synthase: 101205929.

Tryptophan biosynthesis, chorismate => tryptophan (module M00023, complete in this genome)
1. Chorismate => Anthranilate. Chorismate + Ammonia <=> Anthranilate + Pyruvate + H2O (R00985, EC 4.1.3.27). Catalysed by anthranilate synthase component I: 101203740, 101217107; anthranilate synthase component II: 101210521. Alternatively: Chorismate + L-Glutamine <=> Anthranilate + Pyruvate + L-Glutamate (R00986, EC 4.1.3.27). Catalysed by anthranilate synthase component I: 101203740, 101217107; anthranilate synthase component II: 101210521.
2. Anthranilate <=> N-(5-Phospho-D-ribosyl)anthranilate. N-(5-Phospho-D-ribosyl)anthranilate + Diphosphate <=> Anthranilate + 5-Phospho-alpha-D-ribose 1-diphosphate (R01073, EC 2.4.2.18). Catalysed by anthranilate phosphoribosyltransferase: 101204330.
3. N-(5-Phospho-D-ribosyl)anthranilate <=> 1-(2-Carboxyphenylamino)-1-deoxy-D-ribulose 5-phosphate (R03509, EC 5.3.1.24). Catalysed by phosphoribosylanthranilate isomerase: 101202863.
4. 1-(2-Carboxyphenylamino)-1-deoxy-D-ribulose 5-phosphate <=> Indoleglycerol phosphate. 1-(2-Carboxyphenylamino)-1-deoxy-D-ribulose 5-phosphate <=> Indoleglycerol phosphate + CO2 + H2O (R03508, EC 4.1.1.48). Catalysed by indole-3-glycerol phosphate synthase: 101215121.
5. Indoleglycerol phosphate <=> L-Tryptophan. L-Serine + Indoleglycerol phosphate <=> L-Tryptophan + D-Glyceraldehyde 3-phosphate + H2O (R02722, EC 4.2.1.20). Catalysed by tryptophan synthase alpha chain: 101220215, 101222321; tryptophan synthase beta chain: 101208895, 101218187, 101220286; tryptophan synthase beta chain: 101219640, 101219882.

Phenylalanine biosynthesis, chorismate => arogenate => phenylalanine (module M00910, complete in this genome)
1. Chorismate <=> Prephenate (R01715, EC 5.4.99.5). Catalysed by chorismate mutase: 101203315, 101210658, 101213051.
2. Prephenate => L-Arogenate. Oxaloacetate + L-Arogenate <=> L-Aspartate + Prephenate (R01731, EC 2.6.1.78). Catalysed by bifunctional aspartate aminotransferase and glutamate/aspartate-prephenate aminotransferase: 101212914. Alternatively: L-Arogenate + 2-Oxoglutarate <=> Prephenate + L-Glutamate (R07276, EC 2.6.1.79). Catalysed by bifunctional aspartate aminotransferase and glutamate/aspartate-prephenate aminotransferase: 101212914.
3. L-Arogenate => L-Phenylalanine. L-Arogenate <=> L-Phenylalanine + H2O + CO2 (R00691, EC 4.2.1.51, 4.2.1.91). Catalysed by arogenate/prephenate dehydratase: 101205753, 101209833, 101217625, 101217934, 101221912, 101222151.

Phenylalanine biosynthesis, chorismate => phenylpyruvate => phenylalanine (module M00024, partly present)
1. Chorismate <=> Prephenate. Reaction R01715 (101203315, 101210658, 101213051), as in step 1 of module M00910.
2. Prephenate => Phenylpyruvate. Prephenate <=> Phenylpyruvate + H2O + CO2 (R01373, EC 4.2.1.51, 4.2.1.91). Catalysed by arogenate/prephenate dehydratase: 101205753, 101209833, 101217625, 101217934, 101221912, 101222151.
3. Phenylpyruvate <=> L-Phenylalanine. L-Phenylalanine + 2-Oxoglutarate <=> Phenylpyruvate + L-Glutamate (R00694, EC 2.6.1.1, 2.6.1.5, 2.6.1.9). Catalysed by aspartate aminotransferase, chloroplastic: 101213342; tyrosine aminotransferase: 101212407, 101221092; histidinol-phosphate aminotransferase: 101214429; aspartate aminotransferase, cytoplasmic: 101213892; aspartate aminotransferase, mitochondrial: 101209562, 101217299; bifunctional aspartate aminotransferase and glutamate/aspartate-prephenate aminotransferase: 101212914.

Further reactions
- 3-(4-Hydroxyphenyl)pyruvate <=> L-Tyrosine. L-Tyrosine + 2-Oxoglutarate <=> 3-(4-Hydroxyphenyl)pyruvate + L-Glutamate (R00734, EC 2.6.1.1, 2.6.1.5, 2.6.1.9). Catalysed by aspartate aminotransferase, chloroplastic: 101213342; tyrosine aminotransferase: 101212407, 101221092; histidinol-phosphate aminotransferase: 101214429; aspartate aminotransferase, cytoplasmic: 101213892; aspartate aminotransferase, mitochondrial: 101209562, 101217299; bifunctional aspartate aminotransferase and glutamate/aspartate-prephenate aminotransferase: 101212914.
- L-Arogenate => L-Tyrosine. L-Arogenate + NADP+ <=> L-Tyrosine + CO2 + NADPH + H+ (R00733, EC 1.3.1.78). Catalysed by arogenate dehydrogenase (NADP+), plant: 101214147.
- Indoleglycerol phosphate <=> Indole. Indoleglycerol phosphate <=> Indole + D-Glyceraldehyde 3-phosphate (R02340, EC 4.2.1.20). Catalysed by tryptophan synthase alpha chain: 101220215, 101222321; tryptophan synthase beta chain: 101208895, 101218187, 101220286; tryptophan synthase beta chain: 101219640, 101219882.
- Indole => L-Tryptophan. L-Serine + Indole <=> L-Tryptophan + H2O (R00674, EC 4.2.1.20). Catalysed by tryptophan synthase alpha chain: 101220215, 101222321; tryptophan synthase beta chain: 101208895, 101218187, 101220286; tryptophan synthase beta chain: 101219640, 101219882.

Compounds on the reference map, across all species
Phosphoenolpyruvate; L-Tryptophan; L-Phenylalanine; L-Tyrosine; Anthranilate; 5-Phospho-alpha-D-ribose 1-diphosphate; Phenylpyruvate; 3,4-Dihydroxybenzoate; Chorismate; Prephenate; D-Erythrose 4-phosphate; Quinate; D-Fructose 1,6-bisphosphate; L-Aspartate 4-semialdehyde; Indole; Shikimate; 3-Hydroxybenzoate; L-Arogenate; 3-Dehydroquinate; D-Fructose 1-phosphate; 3-(4-Hydroxyphenyl)pyruvate; 5-O-(1-Carboxyvinyl)-3-phosphoshikimate; 1-(2-Carboxyphenylamino)-1-deoxy-D-ribulose 5-phosphate; 3-Dehydroshikimate; Shikimate 3-phosphate; Indoleglycerol phosphate; N-(5-Phospho-D-ribosyl)anthranilate; 2-Dehydro-3-deoxy-D-arabino-heptonate 7-phosphate; 6-Deoxy-5-ketofructose 1-phosphate; 2-Amino-3,7-dideoxy-D-threo-hept-6-ulosonic acid; L-Homophenylalanine; 2-Oxo-4-phenylbutyric acid; 2-Benzylmalic acid; 3-Benzylmalic acid; (4R,5R)-4,5-Dihydroxycyclohexa-1(6),2-diene-1-carboxylate

Modules complete in this genome
- Shikimate pathway, phosphoenolpyruvate + erythrose-4P => chorismate (M00022)
- Tryptophan biosynthesis, chorismate => tryptophan (M00023)
- Tyrosine biosynthesis, chorismate => arogenate => tyrosine (M00040)
- Phenylalanine biosynthesis, chorismate => arogenate => phenylalanine (M00910)

Related pathways
- Glycolysis / Gluconeogenesis; Pentose phosphate pathway; Ubiquinone and other terpenoid-quinone biosynthesis; Tyrosine metabolism; Phenylalanine metabolism; Tryptophan metabolism; Carbon fixation by Calvin cycle; Folate biosynthesis; Phenylpropanoid biosynthesis; Isoquinoline alkaloid biosynthesis; Tropane, piperidine and pyridine alkaloid biosynthesis; Glucosinolate biosynthesis
